EMBL GEMs Nocardia puris NBRC 108233: Aromatic Acid Breakdown
Organism: Nocardia puris NBRC 108233
3 reactions and 2 genes.
The model file names no subsystems; reactions are grouped by the subsystem or pathway that their identifiers have in BiGG, VMH, KEGG or MetaCyc, so a group may be only a fragment of its pathway.

1. HPA permease
   H+ [periplasm] + 3 Hydroxyphenylacetic acid [periplasm] → H+ [cytosol] + 3 Hydroxyphenylacetic acid [cytosol]
   Genes: WP_067511316.1

2. HPA monooxygenase, EC 1.14.14.9
   H+ + NADH + O2 + 3 Hydroxyphenylacetic acid → H2O + NAD+ + 3-4-Dihydroxyphenylacetate  (cytosol)

3. Phenylacetic acid transport via outer membrane porin
   Phenylacetic acid [extracellular space] ⇌ Phenylacetic acid [periplasm]
   Genes: WP_067512070.1